RNA biosynthesis > RNA polymerase II-dependent transcription > transcription co-activation > SAGA complex > component CHR5
Amborella trichopoda, MapMan bin assignment (PLAZA 5.0)

Identifier: 15.3.4.3.4
Parent bin: RNA biosynthesis > RNA polymerase II-dependent transcription > transcription co-activation > SAGA complex

Genes assigned to this bin (1):
- ATR0721G152
